A KEGG organism pathway
Organism: Psychrobacter arcticus (Prokaryotes > Bacteria > other Gammaproteobacteria > Psychrobacter)
Projected from a reference pathway through KEGG orthologs, so not all of it need apply to this organism.

Interactions and regulation (reference wiring, genes placed by orthology):
Key: -> activation, -| inhibition, => induced expression, =| repressed expression, --- binding, -+- dissociation, ..> indirect effect, -/- lost interaction, ... state change.
Orthophosphate is linked to phoR (relation type not given)
phoR -> phoB (phosphorylation)
Nitrate/Nitrite is linked to narX (relation type not given)
narX -> narL (phosphorylation)
narL => narG; narH; narJ; narI
Potassium cation is linked to envZ (relation type not given)
envZ -> ompR (phosphorylation)
Psyc_2021 [rstB] -> Psyc_2022 [rstA] (phosphorylation)
csrA => Psyc_0347 [barA]
Psyc_0347 [barA] -> Psyc_0703 [uvrY] (phosphorylation)
Copper is linked to Psyc_1597 [cusS] (relation type not given)
Psyc_1597 [cusS] -> Psyc_1596 [cusR] (phosphorylation)
L-Noradrenaline/L-Adrenaline -> Psyc_2077 [qseC]
Psyc_2077 [qseC] -> Psyc_2076 [qseB] (phosphorylation)
Nitrogen is linked to ntrB (relation type not given)
ntrB -> ntrC (phosphorylation)
ntrC => glnA
rpoN => Psyc_0240 [pilA]/Psyc_0241 [pilA]
L-Noradrenaline/L-Adrenaline is linked to Psyc_2077 [qseC] (relation type not given)
the complex of pilJ + Psyc_1813 [chpA] + pilI -> pilG; pilH (phosphorylation)
pilK -> pilJ (methylation)
Tetrathionate is linked to ttrS (relation type not given)
ttrS -> Psyc_1438 [ttrR] (phosphorylation)

Genes:
phoR (Psyc_1922): possible signal transduction histidine kinase sensor [K07636; EC 2.7.13.3]
phoB (Psyc_1923): two component transcriptional regulator, winged helix family [K07657]
pstS (Psyc_1926): phosphate ABC transporter substrate-binding protein, PhoT family [K02040]
envZ (Psyc_2020): probable signal transduction histidine kinase sensor [K07638; EC 2.7.13.3]
ompR (Psyc_0126): transcriptional regulatory protein, OmpR [K07659]
Psyc_2021: signal transduction histidine kinase sensor [K07639; EC 2.7.13.3]
Psyc_2022: two component transcriptional regulator, winged helix family [K07661]
mucD (Psyc_0147): possible serine protease [K04771; EC 3.4.21.107]
Psyc_1597: signal transduction histidine kinase [K07644; EC 2.7.13.3]
Psyc_1596: two component heavy metal response transcriptional regulator, winged helix family [K07665]
Psyc_2077: probable signal transduction histidine kinase sensor [K07645; EC 2.7.13.3]
Psyc_2076: probable two-component transcriptional response regulator (ompR family) [K07666]
dnaA (Psyc_0001): probable bacterial chromosomal replication initiator protein [K02313]
Psyc_1387: NAD-dependent malic enzyme [K00027; EC 1.1.1.38]
narX (Psyc_0603): signal transduction histidine kinase sensor [K07673; EC 2.7.13.3]
narL (Psyc_0602): nitrate/nitrite response regulator, possibly NarL [K07684]
narG (Psyc_0605): respiratory nitrate reductase alpha subunit apoprotein [K00370; EC 1.7.5.1, 1.7.99.-]
narH (Psyc_0606): respiratory nitrate reductase beta subunit [K00371; EC 1.7.5.1, 1.7.99.-]
narI (Psyc_0608): respiratory nitrate reductase gamma subunit [K00374; EC 1.7.5.1, 1.7.99.-]
narJ (Psyc_0607): respiratory nitrate reductase chaperone NarJ [K00373]
Psyc_0347: putative signal transduction histidine kinase sensor [K07678; EC 2.7.13.3]
Psyc_0703: putative transcriptional regulator, LuxR family [K07689]
csrA (Psyc_1462): carbon storage regulator [K03563]
glnD (Psyc_0395): probable protein-P-II uridylyltransferase [K00990; EC 2.7.7.59]
ntrB (Psyc_1537): possible Signal transduction Histidine kinase sensor [K07708; EC 2.7.13.3]
ntrC (Psyc_1538): possible Response regulator receiver protein [K07712]
glnA (Psyc_0975): L-glutamine synthetase [K01915; EC 6.3.1.2]
Psyc_0252: putative acetyl-CoA acyltransferase [K00626; EC 2.3.1.9]
Psyc_1310: 3-ketoacyl-CoA thiolase [K00626; EC 2.3.1.9]
fadA4 (Psyc_1398): probable thiolase [K00626; EC 2.3.1.9]
rpoN (Psyc_0203): RNA polymerase, sigma 54 subunit, RpoN/SigL [K03092]
Psyc_0240: probable pilus assembly protein major pilin PilA [K02650]
Psyc_0241: probable pilus assembly protein major pilin PilA [K02650]
pilK (Psyc_1814): MCP methyltransferase, CheR-type [K02661]
pilJ (Psyc_1815): putative chemotaxis sensory transducer [K02660]
pilI (Psyc_1816): putative type IV pili signal transducer (chemotaxis/motility, CheW domain) [K02659]
Psyc_1813: putative hybrid two-component sensor and regulatory protein [K06596]
pilG (Psyc_1818): putative two component response regulator [K02657]
pilH (Psyc_1817): putative two-component response regulator [K02658]
Psyc_0854: TRAP family transporter, periplasmic substrate binding subunit [K11688]
Psyc_1965: TRAP-T family transporter, periplasmic substrate binding subunit [K11688]
Psyc_1964: TRAP-T family transporter, small inner membrane subunit [K11689]
Psyc_1963: TRAP-T family transporter, large inner membrane subunit [K11690]
ttrS (Psyc_1439): possible Signal transduction Histidine kinase sensor [K13040; EC 2.7.13.3]
Psyc_1438: probable transcriiptional regulatory protein, LuxR family [K13041]
gltL (Psyc_0306): L-aspartate ABC transporter ATP-binding protein / L-glutamate ABC transporter ATP-binding protein [K10004; EC 7.4.2.1]
gltK (Psyc_0305): L-glutamate ABC transporter membrane protein / L-aspartate ABC transporter membrane protein [K10002]
gltJ (Psyc_0304): L-glutamate ABC transporter membrane protein / L-aspartate ABC transporter membrane protein [K10003]
gltI (Psyc_0303): L-glutamate-binding protein / L-aspartate-binding protein [K10001]
Psyc_1420: putative ubiquinol-cytochrome c reductase, iron-sulfur subunit [K00411; EC 7.1.1.8]
Psyc_1421: cytochrome b, b6 subunit [K00412]
Psyc_1422: probable ubiquinol cytochrome c1 reductase [K00413]
Psyc_1677: cytochrome C2 [K08738]
Psyc_0778: putative cytochrome c oxidase cbb3-type [K00404; EC 7.1.1.9]
Psyc_0777: cytochrome C oxidase, mono-heme subunit [K00405]
Psyc_0776: probable cytochrome C, oxidase component [K00407]
Psyc_0775: cytochrome c oxidase cbb3-type, subunit III [K00406]
cydA (Psyc_1515): cytochrome bd quinol oxidase subunit 1 apoprotein [K00425; EC 7.1.1.7]
cydB (Psyc_1516): cytochrome bd quinol oxidase subunit 2 apoprotein [K00426; EC 7.1.1.7]
wza (Psyc_0647): probable polysaccharide export system, outer membrane component [K01991]
epsP (Psyc_0648): protein tyrosine phosphatase [K25307; EC 3.1.3.48]
Psyc_0949: protein tyrosine phosphatase [K25307; EC 3.1.3.48]
Psyc_0649: putative lipopolysaccharide biosynthesis tyrosine kinase [K16692; EC 2.7.10.3]

Name of this pathway: Two-component system - Psychrobacter arcticus
KEGG pathway par02020
Class: Environmental Information Processing > Signal transduction

Two-component signal transduction systems enable bacteria to sense, respond, and adapt to changes in their environment or in their intracellular state. Each two-component system consists of a sensor protein-histidine kinase (HK) and a response regulator (RR). In the prototypical two-component pathway, the sensor HK phosphorylates its own conserved His residue in response to a signal(s) in the environment. Subsequently, the phosphoryl group of HK is transferred onto a specific Asp residue on the RR. The activated RR can then effect changes in cellular physiology, often by regulating gene expression. Two-component pathways thus often enable cells to sense and respond to stimuli by inducing changes in transcription.
